# Terpenoid backbone biosynthesis - Streptococcus ilei I-P16
KEGG pathway sip00900
Organism: Streptococcus ilei I-P16 (Prokaryotes > Bacteria > Bacilli > Streptococcus)
Genes are placed on KEGG's reference pathway by orthology. The organism may not use every step.
Class: Metabolism > Metabolism of terpenoids and polyketides

Terpenoids, also known as isoprenoids, are a large class of natural products consisting of isoprene (C5) units. There are two biosynthetic pathways, the mevalonate pathway and the non-mevalonate pathway or the MEP/DOXP pathway, for the terpenoid building blocks: isopentenyl diphosphate (IPP) and dimethylallyl diphosphate (DMAPP). The action of prenyltransferases then generates higher-order building blocks: geranyl diphosphate (GPP), farsenyl diphosphate (FPP), and geranylgeranyl diphosphate (GGPP), which are the precursors of monoterpenoids (C10), sesquiterpenoids (C15), and diterpenoids (C20), respectively. Condensation of these building blocks gives rise to the precursors of sterols (C30) and carotenoids (C40). The MEP/DOXP pathway is absent in higher animals and fungi, but in green plants the MEP/DOXP and mevalonate pathways co-exist in separate cellular compartments. The MEP/DOXP pathway, operating in the plastids, is responsible for the formation of essential oil monoterpenes and linalyl acetate, some sesquiterpenes, diterpenes, and carotenoids and phytol. The mevalonate pathway, operating in the cytosol, gives rise to triterpenes, sterols, and most sesquiterpenes.

[C10-C20 isoprenoid biosynthesis, bacteria (module M00364, complete in this genome)]
1) Dimethylallyl diphosphate + Isopentenyl diphosphate => Geranyl diphosphate. Dimethylallyl diphosphate + Isopentenyl diphosphate <=> Diphosphate + Geranyl diphosphate (R01658, EC 2.5.1.1). Catalysed by geranylgeranyl diphosphate synthase, type II: N597_02080.
2) Geranyl diphosphate + Isopentenyl diphosphate => trans,trans-Farnesyl diphosphate. Geranyl diphosphate + Isopentenyl diphosphate <=> Diphosphate + trans,trans-Farnesyl diphosphate (R02003, EC 2.5.1.10). Catalysed by geranylgeranyl diphosphate synthase, type II: N597_02080.
3) trans,trans-Farnesyl diphosphate + Isopentenyl diphosphate => Geranylgeranyl diphosphate. trans,trans-Farnesyl diphosphate + Isopentenyl diphosphate <=> Diphosphate + Geranylgeranyl diphosphate (R02061, EC 2.5.1.29). Catalysed by geranylgeranyl diphosphate synthase, type II: N597_02080.

[C5 isoprenoid biosynthesis, mevalonate pathway (module M00095, partly present)]
1) Acetyl-CoA <=> Acetoacetyl-CoA. Reaction R00238. No gene is listed for this step.
2) Acetoacetyl-CoA + Acetyl-CoA => (S)-3-Hydroxy-3-methylglutaryl-CoA. (S)-3-Hydroxy-3-methylglutaryl-CoA + CoA <=> Acetyl-CoA + H2O + Acetoacetyl-CoA (R01978, EC 2.3.3.10). Catalysed by hydroxymethylglutaryl-CoA synthase: N597_07930.
3) (S)-3-Hydroxy-3-methylglutaryl-CoA => (R)-Mevalonate. Reaction R02082. No gene is listed for this step.
4) (R)-Mevalonate => (R)-5-Phosphomevalonate. ATP + (R)-Mevalonate <=> ADP + (R)-5-Phosphomevalonate (R02245, EC 2.7.1.36). Catalysed by mevalonate kinase: N597_07955.
5) (R)-5-Phosphomevalonate => (R)-5-Diphosphomevalonate. ATP + (R)-5-Phosphomevalonate <=> ADP + (R)-5-Diphosphomevalonate (R03245, EC 2.7.4.2). Catalysed by phosphomevalonate kinase: N597_07945.
6) (R)-5-Diphosphomevalonate => Isopentenyl diphosphate. ATP + (R)-5-Diphosphomevalonate <=> ADP + Orthophosphate + Isopentenyl diphosphate + CO2 (R01121, EC 4.1.1.33). Catalysed by diphosphomevalonate decarboxylase: N597_07950.
7) Isopentenyl diphosphate <=> Dimethylallyl diphosphate (R01123, EC 5.3.3.2). Catalysed by isopentenyl-diphosphate Delta-isomerase: N597_07940.

[Further reactions]
* (S)-3-Hydroxy-3-methylglutaryl-CoA <=> (R)-Mevalonate. (R)-Mevalonate + CoA + 2 NAD+ <=> (S)-3-Hydroxy-3-methylglutaryl-CoA + 2 NADH + 2 H+ (R02081, EC 1.1.1.88). Catalysed by hydroxymethylglutaryl-CoA reductase: N597_07935.
* trans,trans-Farnesyl diphosphate => di-trans,poly-cis-Undecaprenyl diphosphate. trans,trans-Farnesyl diphosphate + 8 Isopentenyl diphosphate <=> di-trans,poly-cis-Undecaprenyl diphosphate + 8 Diphosphate (R06447, EC 2.5.1.31). Catalysed by undecaprenyl diphosphate synthase: N597_00775.

[Compounds on the reference map, across all species]
Pyruvate; Acetyl-CoA; D-Glyceraldehyde 3-phosphate; Isopentenyl diphosphate; Dimethylallyl diphosphate; Acetoacetyl-CoA; Geranyl diphosphate; Geranylgeranyl diphosphate; (S)-3-Hydroxy-3-methylglutaryl-CoA; (R)-Mevalonate; trans,trans-Farnesyl diphosphate; (R)-5-Phosphomevalonate; (2E,6E)-Farnesol; (R)-5-Diphosphomevalonate; all-trans-Hexaprenyl diphosphate; cis-1,4-Polyisoprene; 2-trans,6-trans-Farnesal; all-trans-Nonaprenyl diphosphate; all-trans-Octaprenyl diphosphate; all-trans-Heptaprenyl diphosphate; Protein C-terminal S-farnesyl-L-cysteine; di-trans,poly-cis-Undecaprenyl diphosphate; Protein C-terminal S-farnesyl-L-cysteine methyl ester; Phytyl diphosphate; ditrans,polycis-Polyprenyl diphosphate; Polyprenol; 2-C-Methyl-D-erythritol 4-phosphate; 4-(Cytidine 5'-diphospho)-2-C-methyl-D-erythritol; 2-Phospho-4-(cytidine 5'-diphospho)-2-C-methyl-D-erythritol; 1-Deoxy-D-xylulose 5-phosphate; 2-C-Methyl-D-erythritol 2,4-cyclodiphosphate; 1-Hydroxy-2-methyl-2-butenyl 4-diphosphate; Isoprene; 2-cis,6-trans-Farnesyl diphosphate; all-trans-Decaprenyl diphosphate; trans,octacis-Decaprenyl diphosphate; Farnesylcysteine; 2-cis,6-cis-Farnesyl diphosphate; tritrans,heptacis-Undecaprenyl diphosphate; trans,polycis-Polyprenyl diphosphate; S-Farnesyl protein; trans,trans-Farnesyl phosphate; Isopentenyl phosphate; (R)-Mevalonate 3-phosphate; (R)-Mevalonate 3,5-bisphosphate; trans-Anhydromevalonate 5-phosphate

[Modules complete in this genome]
* C10-C20 isoprenoid biosynthesis, bacteria (M00364)

[Related pathways]
* Glycolysis / Gluconeogenesis; Ubiquinone and other terpenoid-quinone biosynthesis; Cysteine and methionine metabolism
